# Valine, leucine and isoleucine biosynthesis - Desulfovibrio ferrophilus
KEGG pathway dfl00290
Organism: Desulfovibrio ferrophilus (Prokaryotes > Bacteria > Thermodesulfobacteriota > Desulfovibrio)
Derived from the reference map by orthology, which does not show that the pathway is active here.
Class: Metabolism > Amino acid metabolism

[Valine/isoleucine biosynthesis, pyruvate => valine / 2-oxobutanoate => isoleucine (module M00019, complete in this genome)]
(1) Pyruvate => (S)-2-Acetolactate. (S)-2-Acetolactate + CO2 <=> 2 Pyruvate (R00226, EC 2.2.1.6). Catalysed by acetolactate synthase I/II/III large subunit: DFE_0524, DFE_0749; acetolactate synthase I/III small subunit: DFE_0523, ilvH (DFE_0750), DFE_2474.
(2) (S)-2-Acetolactate <=> 3-Hydroxy-3-methyl-2-oxobutanoic acid (R05071, EC 1.1.1.86). Catalysed by ketol-acid reductoisomerase: ilvC (DFE_0751).
(3) 3-Hydroxy-3-methyl-2-oxobutanoic acid <=> (R)-2,3-Dihydroxy-3-methylbutanoate. (R)-2,3-Dihydroxy-3-methylbutanoate + NADP+ <=> 3-Hydroxy-3-methyl-2-oxobutanoic acid + NADPH + H+ (R04440, EC 1.1.1.86). Catalysed by ketol-acid reductoisomerase: ilvC.
Alternative to steps 2-3: (S)-2-Acetolactate => (R)-2,3-Dihydroxy-3-methylbutanoate. (R)-2,3-Dihydroxy-3-methylbutanoate + NADP+ <=> (S)-2-Acetolactate + NADPH + H+ (R04439, EC 1.1.1.86). Catalysed by ketol-acid reductoisomerase: ilvC.
(4) (R)-2,3-Dihydroxy-3-methylbutanoate => 3-Methyl-2-oxobutanoic acid. (R)-2,3-Dihydroxy-3-methylbutanoate <=> 3-Methyl-2-oxobutanoic acid + H2O (R04441, EC 4.2.1.9). Catalysed by dihydroxy-acid dehydratase: DFE_2642.
(5) 3-Methyl-2-oxobutanoic acid => L-Valine. L-Valine + 2-Oxoglutarate <=> 3-Methyl-2-oxobutanoic acid + L-Glutamate (R01214, EC 2.6.1.42). Catalysed by branched-chain amino acid aminotransferase: DFE_1169, DFE_1541.
(6) New starting compound: 2-Oxobutanoate => (S)-2-Aceto-2-hydroxybutanoate. Pyruvate + 2-Oxobutanoate <=> (S)-2-Aceto-2-hydroxybutanoate + CO2 (R08648, EC 2.2.1.6). Catalysed by acetolactate synthase I/II/III large subunit: DFE_0524, DFE_0749; acetolactate synthase I/III small subunit: DFE_0523, ilvH, DFE_2474.
(7) (S)-2-Aceto-2-hydroxybutanoate <=> (R)-3-Hydroxy-3-methyl-2-oxopentanoate (R05069, EC 1.1.1.86). Catalysed by ketol-acid reductoisomerase: ilvC.
(8) (R)-3-Hydroxy-3-methyl-2-oxopentanoate <=> (R)-2,3-Dihydroxy-3-methylpentanoate. (R)-2,3-Dihydroxy-3-methylpentanoate + NADP+ <=> (R)-3-Hydroxy-3-methyl-2-oxopentanoate + NADPH + H+ (R05068, EC 1.1.1.86). Catalysed by ketol-acid reductoisomerase: ilvC.
(9) (R)-2,3-Dihydroxy-3-methylpentanoate => (S)-3-Methyl-2-oxopentanoic acid. (R)-2,3-Dihydroxy-3-methylpentanoate <=> (S)-3-Methyl-2-oxopentanoic acid + H2O (R05070, EC 4.2.1.9). Catalysed by dihydroxy-acid dehydratase: DFE_2642.
(10) (S)-3-Methyl-2-oxopentanoic acid => L-Isoleucine. L-Isoleucine + 2-Oxoglutarate <=> (S)-3-Methyl-2-oxopentanoic acid + L-Glutamate (R02199, EC 2.6.1.42). Catalysed by branched-chain amino acid aminotransferase: DFE_1169, DFE_1541.

[Leucine biosynthesis, 2-oxoisovalerate => 2-oxoisocaproate (module M00432, complete in this genome)]
(1) 3-Methyl-2-oxobutanoic acid + Acetyl-CoA => alpha-Isopropylmalate. alpha-Isopropylmalate + CoA <=> Acetyl-CoA + 3-Methyl-2-oxobutanoic acid + H2O (R01213, EC 2.3.3.13). Catalysed by 2-isopropylmalate synthase: DFE_0880, DFE_1550.
(2) alpha-Isopropylmalate <=> (2R,3S)-3-Isopropylmalate. alpha-Isopropylmalate <=> 2-Isopropylmaleate + H2O (R03968, EC 4.2.1.33). Catalysed by 3-isopropylmalate/(R)-2-methylmalate dehydratase large subunit: leuC (DFE_1549); 3-isopropylmalate/(R)-2-methylmalate dehydratase small subunit: DFE_1548. Then: (2R,3S)-3-Isopropylmalate <=> 2-Isopropylmaleate + H2O (R04001, EC 4.2.1.33). Catalysed by 3-isopropylmalate/(R)-2-methylmalate dehydratase large subunit: leuC; 3-isopropylmalate/(R)-2-methylmalate dehydratase small subunit: DFE_1548.
(3) (2R,3S)-3-Isopropylmalate => 4-Methyl-2-oxopentanoate. (2R,3S)-3-Isopropylmalate + NAD+ <=> (2S)-2-Isopropyl-3-oxosuccinate + NADH + H+ (R04426, EC 1.1.1.85). Catalysed by 3-isopropylmalate dehydrogenase: leuB (DFE_1547). Then: 4-Methyl-2-oxopentanoate + CO2 <=> (2S)-2-Isopropyl-3-oxosuccinate (R01652). Non-enzymatic.

[Isoleucine biosynthesis, pyruvate => 2-oxobutanoate (module M00535, partly present)]
(1) Pyruvate => (R)-2-Methylmalate. Reaction R07399. No gene is listed for this step.
(2) (R)-2-Methylmalate => 2-Methylmaleate. (R)-2-Methylmalate <=> 2-Methylmaleate + H2O (R03896, EC 4.2.1.35). Catalysed by 3-isopropylmalate/(R)-2-methylmalate dehydratase large subunit: leuC; 3-isopropylmalate/(R)-2-methylmalate dehydratase small subunit: DFE_1548.
(3) 2-Methylmaleate => D-erythro-3-Methylmalate. 2-Methylmaleate + H2O <=> D-erythro-3-Methylmalate (R03898, EC 4.2.1.35). Catalysed by 3-isopropylmalate/(R)-2-methylmalate dehydratase large subunit: leuC; 3-isopropylmalate/(R)-2-methylmalate dehydratase small subunit: DFE_1548.
(4) D-erythro-3-Methylmalate => 2-Oxobutanoate. 2-Oxobutanoate + CO2 + NADH + H+ <=> D-erythro-3-Methylmalate + NAD+ (R00994, EC 1.1.1.85). Catalysed by 3-isopropylmalate dehydrogenase: leuB.

[Further reactions]
L-Leucine <=> 4-Methyl-2-oxopentanoate. L-Leucine + 2-Oxoglutarate <=> 4-Methyl-2-oxopentanoate + L-Glutamate (R01090, EC 2.6.1.42). Catalysed by branched-chain amino acid aminotransferase: DFE_1169, DFE_1541.

[Modules complete in this genome]
Valine/isoleucine biosynthesis, pyruvate => valine / 2-oxobutanoate => isoleucine (M00019)
Leucine biosynthesis, 2-oxoisovalerate => 2-oxoisocaproate (M00432)
